Exchange/demand reaction in Leptotrichia hongkongensis JMUB5056
Subsystem of AGORA2 Leptotrichia hongkongensis JMUB5056, a genome-scale metabolic model of Leptotrichia hongkongensis JMUB5056, version 2.01. It holds 110 reactions and 110 genes.
Reactions are grouped by the subsystem they have in other AGORA2 strains.

- ATP + H2O -> ADP + H+ + phosphate in the cytoplasm. Demand for ATP, Cytosolic, no gene assigned. MetaNetX MNXR892.
- -> DNA replication in the cytoplasm. DNA replication, encoded by Leptotrichia_hongkongensis_JMUB5056__.RAST.CDS.3 and (Leptotrichia_hongkongensis_JMUB5056__.RAST.CDS.2072 or Leptotrichia_hongkongensis_JMUB5056__.RAST.CDS.2071) and unknown genes and Leptotrichia_hongkongensis_JMUB5056__.RAST.CDS.2262 and (Leptotrichia_hongkongensis_JMUB5056__.RAST.CDS.1206 or Leptotrichia_hongkongensis_JMUB5056__.RAST.CDS.1205) and unknown gene and Leptotrichia_hongkongensis_JMUB5056__.RAST.CDS.1666 and unknown genes and Leptotrichia_hongkongensis_JMUB5056__.RAST.CDS.2049 and (Leptotrichia_hongkongensis_JMUB5056__.RAST.CDS.609 or Leptotrichia_hongkongensis_JMUB5056__.RAST.CDS.933 or Leptotrichia_hongkongensis_JMUB5056__.RAST.CDS.928 or Leptotrichia_hongkongensis_JMUB5056__.RAST.CDS.1192 or Leptotrichia_hongkongensis_JMUB5056__.RAST.CDS.927 or Leptotrichia_hongkongensis_JMUB5056__.RAST.CDS.926) and Leptotrichia_hongkongensis_JMUB5056__.RAST.CDS.2037 and Leptotrichia_hongkongensis_JMUB5056__.RAST.CDS.2265 and (Leptotrichia_hongkongensis_JMUB5056__.RAST.CDS.1254 or Leptotrichia_hongkongensis_JMUB5056__.RAST.CDS.2046) and unknown gene and Leptotrichia_hongkongensis_JMUB5056__.RAST.CDS.318 and Leptotrichia_hongkongensis_JMUB5056__.RAST.CDS.901 and Leptotrichia_hongkongensis_JMUB5056__.RAST.CDS.1141 and Leptotrichia_hongkongensis_JMUB5056__.RAST.CDS.1287 and Leptotrichia_hongkongensis_JMUB5056__.RAST.CDS.1652 and Leptotrichia_hongkongensis_JMUB5056__.RAST.CDS.103.
- -> Protein biosynthesis in the cytoplasm. Protein biosynthesis, encoded by Leptotrichia_hongkongensis_JMUB5056__.RAST.CDS.231 and Leptotrichia_hongkongensis_JMUB5056__.RAST.CDS.2025 and Leptotrichia_hongkongensis_JMUB5056__.RAST.CDS.311 and Leptotrichia_hongkongensis_JMUB5056__.RAST.CDS.131 and Leptotrichia_hongkongensis_JMUB5056__.RAST.CDS.273 and Leptotrichia_hongkongensis_JMUB5056__.RAST.CDS.221 and Leptotrichia_hongkongensis_JMUB5056__.RAST.CDS.679 and Leptotrichia_hongkongensis_JMUB5056__.RAST.CDS.138 and unknown gene and Leptotrichia_hongkongensis_JMUB5056__.RAST.CDS.133 and Leptotrichia_hongkongensis_JMUB5056__.RAST.CDS.2116 and Leptotrichia_hongkongensis_JMUB5056__.RAST.CDS.134 and Leptotrichia_hongkongensis_JMUB5056__.RAST.CDS.1588 and Leptotrichia_hongkongensis_JMUB5056__.RAST.CDS.1444 and Leptotrichia_hongkongensis_JMUB5056__.RAST.CDS.523 and Leptotrichia_hongkongensis_JMUB5056__.RAST.CDS.121 and Leptotrichia_hongkongensis_JMUB5056__.RAST.CDS.2259 and Leptotrichia_hongkongensis_JMUB5056__.RAST.CDS.2043 and Leptotrichia_hongkongensis_JMUB5056__.RAST.CDS.136 and Leptotrichia_hongkongensis_JMUB5056__.RAST.CDS.307 and Leptotrichia_hongkongensis_JMUB5056__.RAST.CDS.125 and Leptotrichia_hongkongensis_JMUB5056__.RAST.CDS.1624 and Leptotrichia_hongkongensis_JMUB5056__.RAST.CDS.596 and Leptotrichia_hongkongensis_JMUB5056__.RAST.CDS.1538 and Leptotrichia_hongkongensis_JMUB5056__.RAST.CDS.1593 and Leptotrichia_hongkongensis_JMUB5056__.RAST.CDS.2120 and Leptotrichia_hongkongensis_JMUB5056__.RAST.CDS.313 and Leptotrichia_hongkongensis_JMUB5056__.RAST.CDS.1851 and Leptotrichia_hongkongensis_JMUB5056__.RAST.CDS.1592 and Leptotrichia_hongkongensis_JMUB5056__.RAST.CDS.140 and Leptotrichia_hongkongensis_JMUB5056__.RAST.CDS.266 and Leptotrichia_hongkongensis_JMUB5056__.RAST.CDS.122 and Leptotrichia_hongkongensis_JMUB5056__.RAST.CDS.139 and Leptotrichia_hongkongensis_JMUB5056__.RAST.CDS.130 and Leptotrichia_hongkongensis_JMUB5056__.RAST.CDS.2256 and Leptotrichia_hongkongensis_JMUB5056__.RAST.CDS.124 and Leptotrichia_hongkongensis_JMUB5056__.RAST.CDS.1233 and Leptotrichia_hongkongensis_JMUB5056__.RAST.CDS.2271 and Leptotrichia_hongkongensis_JMUB5056__.RAST.CDS.1622 and Leptotrichia_hongkongensis_JMUB5056__.RAST.CDS.141 and Leptotrichia_hongkongensis_JMUB5056__.RAST.CDS.117 and Leptotrichia_hongkongensis_JMUB5056__.RAST.CDS.2039 and Leptotrichia_hongkongensis_JMUB5056__.RAST.CDS.1933 and Leptotrichia_hongkongensis_JMUB5056__.RAST.CDS.1554 and Leptotrichia_hongkongensis_JMUB5056__.RAST.CDS.132 and Leptotrichia_hongkongensis_JMUB5056__.RAST.CDS.128 and Leptotrichia_hongkongensis_JMUB5056__.RAST.CDS.715 and Leptotrichia_hongkongensis_JMUB5056__.RAST.CDS.102 and Leptotrichia_hongkongensis_JMUB5056__.RAST.CDS.118 and Leptotrichia_hongkongensis_JMUB5056__.RAST.CDS.129 and (Leptotrichia_hongkongensis_JMUB5056__.RAST.CDS.811 or Leptotrichia_hongkongensis_JMUB5056__.RAST.CDS.810) and Leptotrichia_hongkongensis_JMUB5056__.RAST.CDS.104 and Leptotrichia_hongkongensis_JMUB5056__.RAST.CDS.409 and Leptotrichia_hongkongensis_JMUB5056__.RAST.CDS.137 and Leptotrichia_hongkongensis_JMUB5056__.RAST.CDS.716 and Leptotrichia_hongkongensis_JMUB5056__.RAST.CDS.142 and Leptotrichia_hongkongensis_JMUB5056__.RAST.CDS.123 and unknown gene and Leptotrichia_hongkongensis_JMUB5056__.RAST.CDS.962 and Leptotrichia_hongkongensis_JMUB5056__.RAST.CDS.675 and Leptotrichia_hongkongensis_JMUB5056__.RAST.CDS.2181 and Leptotrichia_hongkongensis_JMUB5056__.RAST.CDS.135 and Leptotrichia_hongkongensis_JMUB5056__.RAST.CDS.1258 and Leptotrichia_hongkongensis_JMUB5056__.RAST.CDS.1591 and Leptotrichia_hongkongensis_JMUB5056__.RAST.CDS.1651 and Leptotrichia_hongkongensis_JMUB5056__.RAST.CDS.982 and Leptotrichia_hongkongensis_JMUB5056__.RAST.CDS.312 and Leptotrichia_hongkongensis_JMUB5056__.RAST.CDS.1231 and Leptotrichia_hongkongensis_JMUB5056__.RAST.CDS.268 and Leptotrichia_hongkongensis_JMUB5056__.RAST.CDS.395 and Leptotrichia_hongkongensis_JMUB5056__.RAST.CDS.981 and Leptotrichia_hongkongensis_JMUB5056__.RAST.CDS.1003 and Leptotrichia_hongkongensis_JMUB5056__.RAST.CDS.127 and Leptotrichia_hongkongensis_JMUB5056__.RAST.CDS.1590 and Leptotrichia_hongkongensis_JMUB5056__.RAST.CDS.2042 and Leptotrichia_hongkongensis_JMUB5056__.RAST.CDS.1524 and Leptotrichia_hongkongensis_JMUB5056__.RAST.CDS.1707.
- -> RNA transcription in the cytoplasm. RNA transcription, encoded by unknown gene and Leptotrichia_hongkongensis_JMUB5056__.RAST.CDS.967 and Leptotrichia_hongkongensis_JMUB5056__.RAST.CDS.315 and unknown gene and Leptotrichia_hongkongensis_JMUB5056__.RAST.CDS.1437 and unknown gene and Leptotrichia_hongkongensis_JMUB5056__.RAST.CDS.1589 and Leptotrichia_hongkongensis_JMUB5056__.RAST.CDS.2270 and Leptotrichia_hongkongensis_JMUB5056__.RAST.CDS.1399 and Leptotrichia_hongkongensis_JMUB5056__.RAST.CDS.670 and Leptotrichia_hongkongensis_JMUB5056__.RAST.CDS.1013 and Leptotrichia_hongkongensis_JMUB5056__.RAST.CDS.314 and Leptotrichia_hongkongensis_JMUB5056__.RAST.CDS.319.
Boundary reactions, cytoplasm, leaves the system: 4-Hydroxy-benzyl alcohol; 5-deoxyribose; Hydroquinone.
Boundary reactions, cytoplasm, both ways: 4,5-dihydroxy-2,3-pentanedione; Produced biomass.
Boundary reactions, extracellular, both ways: meso-2,6-Diaminoheptanedioate; Acetate; Acetaldehyde; N-acetyl-D-glucosamine; L-alanine; L-alanyl-L-aspartate; L-alanyl-L-glutamine; L-alanyl-L-glutamate; L-alanylglycine; L-alanyl-L-histidine; L-alanyl-L-leucine; L-alanyl-L-threonine; Arbutin; L-arginine; Arsenobetaine; Biotin; calcium(2+); Cadmium; cellobiose; L-cysteinylglycine; Chloride; Carbon dioxide; Co2+; chromate; crotonobetaine; Cu2+; Cytidine; laurate; 2-deoxy-D-ribose; Ethanolamine; Ethanol; Fe2+; Fe3+; Folate; Formate; D-Fructose; galactitol; D-Glucosamine; gamma-butyrobetaine; D-glucose; L-glutamine; L-glutamate; Glycine; Glycyl-L-asparagine; Glycyl-L-aspartate; glycine betaine; Gly-Cys; Glycyl-L-glutamine; Glycyl-L-glutamate; Glycylleucine; Glycyl-L-methionine; Glycylphenylalanine; Glycylproline; Glycyl-L-tyrosine; proton; Water; Hg2+; L-histidine; Hypoxanthine; L-isoleucine; potassium; D-lactate; L-lactate; L-leucine; Maltose; D-Mannose; D-Methionine; L-methionine; L-methionyl-L-alanine; L-methionine-R-sulfoxide; L-Methionine Sulfoxide; magnesium; Mn2+; D-Mannitol; Menaquinone 7; Sodium; Nicotinate; Ammonium; O2; octadecanoate (n-C18:0); Ornithine; Lead; L-phenylalanine; Protoheme; hydrogenphosphate; (R)-Pantothenate; L-proline; Putrescine; D-ribose; Salicin; D-glucitol; sulfate; Spermidine; Succinate; Sucrose; Thiamin; Trehalose; tetradecanoate (n-C14:0); L-tyrosine; L-valine; Zinc.

Genes: Leptotrichia_hongkongensis_JMUB5056__.RAST.CDS.3, Leptotrichia_hongkongensis_JMUB5056__.RAST.CDS.2072, Leptotrichia_hongkongensis_JMUB5056__.RAST.CDS.2071, Leptotrichia_hongkongensis_JMUB5056__.RAST.CDS.2262, Leptotrichia_hongkongensis_JMUB5056__.RAST.CDS.1206, Leptotrichia_hongkongensis_JMUB5056__.RAST.CDS.1205, Leptotrichia_hongkongensis_JMUB5056__.RAST.CDS.1666, Leptotrichia_hongkongensis_JMUB5056__.RAST.CDS.2049, Leptotrichia_hongkongensis_JMUB5056__.RAST.CDS.609, Leptotrichia_hongkongensis_JMUB5056__.RAST.CDS.933, Leptotrichia_hongkongensis_JMUB5056__.RAST.CDS.928, Leptotrichia_hongkongensis_JMUB5056__.RAST.CDS.1192, Leptotrichia_hongkongensis_JMUB5056__.RAST.CDS.927, Leptotrichia_hongkongensis_JMUB5056__.RAST.CDS.926, Leptotrichia_hongkongensis_JMUB5056__.RAST.CDS.2037, Leptotrichia_hongkongensis_JMUB5056__.RAST.CDS.2265, Leptotrichia_hongkongensis_JMUB5056__.RAST.CDS.1254, Leptotrichia_hongkongensis_JMUB5056__.RAST.CDS.2046, Leptotrichia_hongkongensis_JMUB5056__.RAST.CDS.318, Leptotrichia_hongkongensis_JMUB5056__.RAST.CDS.901, Leptotrichia_hongkongensis_JMUB5056__.RAST.CDS.1141, Leptotrichia_hongkongensis_JMUB5056__.RAST.CDS.1287, Leptotrichia_hongkongensis_JMUB5056__.RAST.CDS.1652, Leptotrichia_hongkongensis_JMUB5056__.RAST.CDS.103, Leptotrichia_hongkongensis_JMUB5056__.RAST.CDS.231, Leptotrichia_hongkongensis_JMUB5056__.RAST.CDS.2025, Leptotrichia_hongkongensis_JMUB5056__.RAST.CDS.311, Leptotrichia_hongkongensis_JMUB5056__.RAST.CDS.131, Leptotrichia_hongkongensis_JMUB5056__.RAST.CDS.273, Leptotrichia_hongkongensis_JMUB5056__.RAST.CDS.221, Leptotrichia_hongkongensis_JMUB5056__.RAST.CDS.679, Leptotrichia_hongkongensis_JMUB5056__.RAST.CDS.138, Leptotrichia_hongkongensis_JMUB5056__.RAST.CDS.133, Leptotrichia_hongkongensis_JMUB5056__.RAST.CDS.2116, Leptotrichia_hongkongensis_JMUB5056__.RAST.CDS.134, Leptotrichia_hongkongensis_JMUB5056__.RAST.CDS.1588, Leptotrichia_hongkongensis_JMUB5056__.RAST.CDS.1444, Leptotrichia_hongkongensis_JMUB5056__.RAST.CDS.523, Leptotrichia_hongkongensis_JMUB5056__.RAST.CDS.121, Leptotrichia_hongkongensis_JMUB5056__.RAST.CDS.2259, Leptotrichia_hongkongensis_JMUB5056__.RAST.CDS.2043, Leptotrichia_hongkongensis_JMUB5056__.RAST.CDS.136, Leptotrichia_hongkongensis_JMUB5056__.RAST.CDS.307, Leptotrichia_hongkongensis_JMUB5056__.RAST.CDS.125, Leptotrichia_hongkongensis_JMUB5056__.RAST.CDS.1624, Leptotrichia_hongkongensis_JMUB5056__.RAST.CDS.596, Leptotrichia_hongkongensis_JMUB5056__.RAST.CDS.1538, Leptotrichia_hongkongensis_JMUB5056__.RAST.CDS.1593, Leptotrichia_hongkongensis_JMUB5056__.RAST.CDS.2120, Leptotrichia_hongkongensis_JMUB5056__.RAST.CDS.313, Leptotrichia_hongkongensis_JMUB5056__.RAST.CDS.1851, Leptotrichia_hongkongensis_JMUB5056__.RAST.CDS.1592, Leptotrichia_hongkongensis_JMUB5056__.RAST.CDS.140, Leptotrichia_hongkongensis_JMUB5056__.RAST.CDS.266, Leptotrichia_hongkongensis_JMUB5056__.RAST.CDS.122, Leptotrichia_hongkongensis_JMUB5056__.RAST.CDS.139, Leptotrichia_hongkongensis_JMUB5056__.RAST.CDS.130, Leptotrichia_hongkongensis_JMUB5056__.RAST.CDS.2256, Leptotrichia_hongkongensis_JMUB5056__.RAST.CDS.124, Leptotrichia_hongkongensis_JMUB5056__.RAST.CDS.1233, Leptotrichia_hongkongensis_JMUB5056__.RAST.CDS.2271, Leptotrichia_hongkongensis_JMUB5056__.RAST.CDS.1622, Leptotrichia_hongkongensis_JMUB5056__.RAST.CDS.141, Leptotrichia_hongkongensis_JMUB5056__.RAST.CDS.117, Leptotrichia_hongkongensis_JMUB5056__.RAST.CDS.2039, Leptotrichia_hongkongensis_JMUB5056__.RAST.CDS.1933, Leptotrichia_hongkongensis_JMUB5056__.RAST.CDS.1554, Leptotrichia_hongkongensis_JMUB5056__.RAST.CDS.132, Leptotrichia_hongkongensis_JMUB5056__.RAST.CDS.128, Leptotrichia_hongkongensis_JMUB5056__.RAST.CDS.715, Leptotrichia_hongkongensis_JMUB5056__.RAST.CDS.102, Leptotrichia_hongkongensis_JMUB5056__.RAST.CDS.118, Leptotrichia_hongkongensis_JMUB5056__.RAST.CDS.129, Leptotrichia_hongkongensis_JMUB5056__.RAST.CDS.811, Leptotrichia_hongkongensis_JMUB5056__.RAST.CDS.810, Leptotrichia_hongkongensis_JMUB5056__.RAST.CDS.104, Leptotrichia_hongkongensis_JMUB5056__.RAST.CDS.409, Leptotrichia_hongkongensis_JMUB5056__.RAST.CDS.137, Leptotrichia_hongkongensis_JMUB5056__.RAST.CDS.716, Leptotrichia_hongkongensis_JMUB5056__.RAST.CDS.142, Leptotrichia_hongkongensis_JMUB5056__.RAST.CDS.123, Leptotrichia_hongkongensis_JMUB5056__.RAST.CDS.962, Leptotrichia_hongkongensis_JMUB5056__.RAST.CDS.675, Leptotrichia_hongkongensis_JMUB5056__.RAST.CDS.2181, Leptotrichia_hongkongensis_JMUB5056__.RAST.CDS.135, Leptotrichia_hongkongensis_JMUB5056__.RAST.CDS.1258, Leptotrichia_hongkongensis_JMUB5056__.RAST.CDS.1591, Leptotrichia_hongkongensis_JMUB5056__.RAST.CDS.1651, Leptotrichia_hongkongensis_JMUB5056__.RAST.CDS.982, Leptotrichia_hongkongensis_JMUB5056__.RAST.CDS.312, Leptotrichia_hongkongensis_JMUB5056__.RAST.CDS.1231, Leptotrichia_hongkongensis_JMUB5056__.RAST.CDS.268, Leptotrichia_hongkongensis_JMUB5056__.RAST.CDS.395, Leptotrichia_hongkongensis_JMUB5056__.RAST.CDS.981, Leptotrichia_hongkongensis_JMUB5056__.RAST.CDS.1003, Leptotrichia_hongkongensis_JMUB5056__.RAST.CDS.127, Leptotrichia_hongkongensis_JMUB5056__.RAST.CDS.1590, Leptotrichia_hongkongensis_JMUB5056__.RAST.CDS.2042, Leptotrichia_hongkongensis_JMUB5056__.RAST.CDS.1524, Leptotrichia_hongkongensis_JMUB5056__.RAST.CDS.1707, Leptotrichia_hongkongensis_JMUB5056__.RAST.CDS.967, Leptotrichia_hongkongensis_JMUB5056__.RAST.CDS.315, Leptotrichia_hongkongensis_JMUB5056__.RAST.CDS.1437, Leptotrichia_hongkongensis_JMUB5056__.RAST.CDS.1589, Leptotrichia_hongkongensis_JMUB5056__.RAST.CDS.2270, Leptotrichia_hongkongensis_JMUB5056__.RAST.CDS.1399, Leptotrichia_hongkongensis_JMUB5056__.RAST.CDS.670, Leptotrichia_hongkongensis_JMUB5056__.RAST.CDS.1013, Leptotrichia_hongkongensis_JMUB5056__.RAST.CDS.314, Leptotrichia_hongkongensis_JMUB5056__.RAST.CDS.319